Organism: Capsella grandiflora. PlantSEED functional roles with their genes and reactions; genes were assigned by protein similarity to curated Arabidopsis enzymes.

2-C-methyl-D-erythritol 4-phosphate cytidylyltransferase (EC 2.7.7.60)
  genes: Cagra.0534s0041.1
  CTP + H+ + 2-C-methyl-D-erythritol4-phosphate <=> PPi + 4--cytidine5-diphospho-2-C-methyl-D-erythritol
4-diphosphocytidyl-2-C-methyl-D-erythritol kinase (EC 2.7.1.148)
  genes: Cagra.1105s0001.1
  ATP + 4--cytidine5-diphospho-2-C-methyl-D-erythritol <=> ADP + H+ + 2-phospho-4--cytidine5-diphospho-2-C-methyl-D-erythritol
1-deoxy-D-xylulose 5-phosphate synthase (EC 2.2.1.7)
  genes: Cagra.3366s0017.1, Cagra.1954s0006.1, Cagra.7526s0017.1
  Pyruvate + H+ + Glyceraldehyde3-phosphate <=> CO2 + 1-deoxy-D-xylulose5-phosphate
1-deoxy-D-xylulose 5-phosphate reductoisomerase (EC 1.1.1.267)
  genes: Cagra.0077s0013.1, Cagra.0568s0108.1, Cagra.5118s0013.1
  NADP + 2-C-methyl-D-erythritol4-phosphate <=> NADPH + H+ + 1-deoxy-D-xylulose5-phosphate
4-hydroxy-3-methylbut-2-enyl diphosphate reductase (EC 1.17.1.2)
  genes: Cagra.6777s0018.1
  NADH + H+ + 1-Hydroxy-2-methyl-2-butenyl 4-diphosphate => H2O + NAD + Isopentenyldiphosphate
  NADH + H+ + 1-Hydroxy-2-methyl-2-butenyl 4-diphosphate => H2O + NAD + DMAPP
  NADPH + H+ + 1-Hydroxy-2-methyl-2-butenyl 4-diphosphate => H2O + NADP + DMAPP
  NADPH + H+ + 1-Hydroxy-2-methyl-2-butenyl 4-diphosphate => H2O + NADP + Isopentenyldiphosphate
Isopentenyl-diphosphate delta-isomerase (EC 5.3.3.2)
  genes: Cagra.0434s0009.1, Cagra.1194s0025.1
  Isopentenyldiphosphate <=> DMAPP
1-hydroxy-2-methyl-2-(E)-butenyl 4-diphosphate synthase (EC 1.17.7.1)
  genes: Cagra.2519s0031.1
  H2O + 1-Hydroxy-2-methyl-2-butenyl 4-diphosphate + 2 Oxidized-ferredoxins <=> H+ + 2-C-methyl-D-erythritol2-4-cyclodiphosphate + 2 Reduced-ferredoxins
2-C-methyl-D-erythritol 2,4-cyclodiphosphate synthase (EC 4.6.1.12)
  genes: Cagra.0062s0041.1
  CMP + 2-C-methyl-D-erythritol2-4-cyclodiphosphate => 2-phospho-4--cytidine5-diphospho-2-C-methyl-D-erythritol

PlantSEED subsystem: Isoprenoid biosynthesis, nonmevalonate branch.
Class: Cofactors
MetaCyc pathways covered: methylerythritol phosphate pathway I